# ENG
Organism: Equus caballus

Ligands in cell-cell communication lists:
BMP10: listed by ConnectomeDB2025; inferred from the human pair; PMID 21737454
BMP2: listed by ConnectomeDB2025; inferred from the human pair; PMID 9872992
BMP7: listed by ConnectomeDB2025; inferred from the human pair; PMID 9872992
GDF2: listed by ConnectomeDB2025; inferred from the human pair; PMID 17311849, 21737454, 28564608
INHBA (Inhibin beta A chain): listed by ConnectomeDB2025; inferred from the human pair; PMID 9872992
LGALS3: listed by ConnectomeDB2025; inferred from the human pair; PMID 31540324
SPARC: listed by ConnectomeDB2025; inferred from the human pair; PMID 21708981
TGFB3: listed by ConnectomeDB2025; inferred from the human pair; PMID 9872992